ecModel_batch_curated (Yeast-Species-GEMs, ec_Kluyveromyces_lactis_GEM): Glycerolipid metabolism (part 5 of 5)
Organism: Kluyveromyces lactis
572 reactions and 29 genes.

445. TAG lipase (1-16:1, 2-16:1, 3-16:0), lipid particle (arm) (arm_r_3268)
   triglyceride (1-16:1, 2-16:1, 3-16:0) + H2O -> pmet_r_3268  (lipid particle)
   Genes: LDH1 [Q6CM48_KLULA] or TGL4 [Q6CXK3_KLULA] or TGL3 [Q6CX94_KLULA] or TGL5 [YOR081C]

446. TAG lipase (1-16:1, 2-16:1, 3-16:0), lipid particle (No1) (r_3268No1)
   4.3862e-09 prot_Q6CM48 [cytoplasm] + pmet_r_3268 [lipid particle] -> H+ [lipid particle] + palmitate [lipid particle] + diglyceride (1-16:1, 2-16:1) [lipid particle]
   Genes: LDH1 [Q6CM48_KLULA]

447. diacylglycerol acyltransferase (1-16:1, 2-16:1, 3-16:1), lipid particle (r_2410), EC 2.3.1.20, 2.3.1.22
   palmitoleoyl-CoA(4-) + diglyceride (1-16:1, 2-16:1) -> CoA + triglyceride (1-16:1, 2-16:1, 3-16:1)  (lipid particle)
   Genes: DGA1 [Q6CKF1_KLULA]

448. TAG lipase (1-16:1, 2-16:1, 3-16:1), lipid particle (arm) (arm_r_3269)
   triglyceride (1-16:1, 2-16:1, 3-16:1) + H2O -> pmet_r_3269  (lipid particle)
   Genes: LDH1 [Q6CM48_KLULA] or TGL4 [Q6CXK3_KLULA] or TGL3 [Q6CX94_KLULA] or TGL5 [YOR081C]

449. TAG lipase (1-16:1, 2-16:1, 3-16:1), lipid particle (No1) (r_3269No1)
   4.3862e-09 prot_Q6CM48 [cytoplasm] + pmet_r_3269 [lipid particle] -> H+ [lipid particle] + palmitoleate [lipid particle] + diglyceride (1-16:1, 2-16:1) [lipid particle]
   Genes: LDH1 [Q6CM48_KLULA]

450. diacylglycerol acyltransferase (1-16:1, 2-16:1, 3-18:0), lipid particle (r_2418), EC 2.3.1.20, 2.3.1.22
   stearoyl-CoA + diglyceride (1-16:1, 2-16:1) -> CoA + triglyceride (1-16:1, 2-16:1, 3-18:0)  (lipid particle)
   Genes: DGA1 [Q6CKF1_KLULA]

451. TAG lipase (1-16:1, 2-16:1, 3-18:0), lipid particle (arm) (arm_r_3270)
   triglyceride (1-16:1, 2-16:1, 3-18:0) + H2O -> pmet_r_3270  (lipid particle)
   Genes: LDH1 [Q6CM48_KLULA] or TGL4 [Q6CXK3_KLULA] or TGL3 [Q6CX94_KLULA] or TGL5 [YOR081C]

452. TAG lipase (1-16:1, 2-16:1, 3-18:0), lipid particle (No1) (r_3270No1)
   4.3862e-09 prot_Q6CM48 [cytoplasm] + pmet_r_3270 [lipid particle] -> H+ [lipid particle] + stearate [lipid particle] + diglyceride (1-16:1, 2-16:1) [lipid particle]
   Genes: LDH1 [Q6CM48_KLULA]

453. diacylglycerol acyltransferase (1-16:1, 2-16:1, 3-18:1), lipid particle (r_2426), EC 2.3.1.20, 2.3.1.22
   oleoyl-CoA + diglyceride (1-16:1, 2-16:1) -> CoA + triglyceride (1-16:1, 2-16:1, 3-18:1)  (lipid particle)
   Genes: DGA1 [Q6CKF1_KLULA]

454. TAG lipase (1-16:1, 2-16:1, 3-18:1), lipid particle (arm) (arm_r_3271)
   triglyceride (1-16:1, 2-16:1, 3-18:1) + H2O -> pmet_r_3271  (lipid particle)
   Genes: LDH1 [Q6CM48_KLULA] or TGL4 [Q6CXK3_KLULA] or TGL3 [Q6CX94_KLULA] or TGL5 [YOR081C]

455. TAG lipase (1-16:1, 2-16:1, 3-18:1), lipid particle (No1) (r_3271No1)
   4.3862e-09 prot_Q6CM48 [cytoplasm] + pmet_r_3271 [lipid particle] -> H+ [lipid particle] + oleate [lipid particle] + diglyceride (1-16:1, 2-16:1) [lipid particle]
   Genes: LDH1 [Q6CM48_KLULA]

456. DAG lipase (1-16:1, 2-16:1), lipid particle (r_3297), EC 3.1.1.3
   diglyceride (1-16:1, 2-16:1) + H2O -> H+ + palmitoleate + 1-monoglyceride (16:1)  (lipid particle)
   Genes: ATG15 [Q6CU01_KLULA] or TGL3 [Q6CX94_KLULA]

457. MAG lipase (1-16:1), lipid particle (r_3309), EC 3.1.1.23
   H2O + 1-monoglyceride (16:1) -> H+ + palmitoleate + glycerol  (lipid particle)
   Genes: YJU3 [Q6CW70_KLULA]

458. TAG lipase (1-16:1, 2-16:1, 3-18:1), lipid particle (No2) (r_3271No2)
   4.3862e-09 prot_Q6CXK3 [cytoplasm] + pmet_r_3271 [lipid particle] -> H+ [lipid particle] + oleate [lipid particle] + diglyceride (1-16:1, 2-16:1) [lipid particle]
   Genes: TGL4 [Q6CXK3_KLULA]

459. TAG lipase (1-16:1, 2-16:1, 3-18:1), lipid particle (No3) (r_3271No3)
   4.3862e-09 prot_Q6CX94 [cytoplasm] + pmet_r_3271 [lipid particle] -> H+ [lipid particle] + oleate [lipid particle] + diglyceride (1-16:1, 2-16:1) [lipid particle]
   Genes: TGL3 [Q6CX94_KLULA]

460. TAG lipase (1-16:1, 2-16:1, 3-18:0), lipid particle (No2) (r_3270No2)
   4.3862e-09 prot_Q6CXK3 [cytoplasm] + pmet_r_3270 [lipid particle] -> H+ [lipid particle] + stearate [lipid particle] + diglyceride (1-16:1, 2-16:1) [lipid particle]
   Genes: TGL4 [Q6CXK3_KLULA]

461. TAG lipase (1-16:1, 2-16:1, 3-18:0), lipid particle (No3) (r_3270No3)
   4.3862e-09 prot_Q6CX94 [cytoplasm] + pmet_r_3270 [lipid particle] -> H+ [lipid particle] + stearate [lipid particle] + diglyceride (1-16:1, 2-16:1) [lipid particle]
   Genes: TGL3 [Q6CX94_KLULA]

462. TAG lipase (1-16:1, 2-16:1, 3-16:1), lipid particle (No2) (r_3269No2)
   4.3862e-09 prot_Q6CXK3 [cytoplasm] + pmet_r_3269 [lipid particle] -> H+ [lipid particle] + palmitoleate [lipid particle] + diglyceride (1-16:1, 2-16:1) [lipid particle]
   Genes: TGL4 [Q6CXK3_KLULA]

463. TAG lipase (1-16:1, 2-16:1, 3-16:1), lipid particle (No3) (r_3269No3)
   4.3862e-09 prot_Q6CX94 [cytoplasm] + pmet_r_3269 [lipid particle] -> H+ [lipid particle] + palmitoleate [lipid particle] + diglyceride (1-16:1, 2-16:1) [lipid particle]
   Genes: TGL3 [Q6CX94_KLULA]

464. TAG lipase (1-16:1, 2-16:1, 3-16:0), lipid particle (No2) (r_3268No2)
   4.3862e-09 prot_Q6CXK3 [cytoplasm] + pmet_r_3268 [lipid particle] -> H+ [lipid particle] + palmitate [lipid particle] + diglyceride (1-16:1, 2-16:1) [lipid particle]
   Genes: TGL4 [Q6CXK3_KLULA]

465. TAG lipase (1-16:1, 2-16:1, 3-16:0), lipid particle (No3) (r_3268No3)
   4.3862e-09 prot_Q6CX94 [cytoplasm] + pmet_r_3268 [lipid particle] -> H+ [lipid particle] + palmitate [lipid particle] + diglyceride (1-16:1, 2-16:1) [lipid particle]
   Genes: TGL3 [Q6CX94_KLULA]

466. diacylglycerol acyltransferase (1-16:1, 2-18:1, 3-16:0), lipid particle (r_2403), EC 2.3.1.20, 2.3.1.22
   palmitoyl-CoA + diglyceride (1-16:1, 2-18:1) -> CoA + triglyceride (1-16:1, 2-18:1, 3-16:0)  (lipid particle)
   Genes: DGA1 [Q6CKF1_KLULA]

467. TAG lipase (1-16:1, 2-18:1, 3-16:0), lipid particle (arm) (arm_r_3284)
   triglyceride (1-16:1, 2-18:1, 3-16:0) + H2O -> pmet_r_3284  (lipid particle)
   Genes: LDH1 [Q6CM48_KLULA] or TGL4 [Q6CXK3_KLULA] or TGL3 [Q6CX94_KLULA] or TGL5 [YOR081C]

468. TAG lipase (1-16:1, 2-18:1, 3-16:0), lipid particle (No1) (r_3284No1)
   4.3862e-09 prot_Q6CM48 [cytoplasm] + pmet_r_3284 [lipid particle] -> H+ [lipid particle] + palmitate [lipid particle] + diglyceride (1-16:1, 2-18:1) [lipid particle]
   Genes: LDH1 [Q6CM48_KLULA]

469. diacylglycerol acyltransferase (1-16:1, 2-18:1, 3-16:1), lipid particle (r_2411), EC 2.3.1.20, 2.3.1.22
   palmitoleoyl-CoA(4-) + diglyceride (1-16:1, 2-18:1) -> CoA + triglyceride (1-16:1, 2-18:1, 3-16:1)  (lipid particle)
   Genes: DGA1 [Q6CKF1_KLULA]

470. TAG lipase (1-16:1, 2-18:1, 3-16:1), lipid particle (arm) (arm_r_3285)
   triglyceride (1-16:1, 2-18:1, 3-16:1) + H2O -> pmet_r_3285  (lipid particle)
   Genes: LDH1 [Q6CM48_KLULA] or TGL4 [Q6CXK3_KLULA] or TGL3 [Q6CX94_KLULA] or TGL5 [YOR081C]

471. TAG lipase (1-16:1, 2-18:1, 3-16:1), lipid particle (No1) (r_3285No1)
   4.3862e-09 prot_Q6CM48 [cytoplasm] + pmet_r_3285 [lipid particle] -> H+ [lipid particle] + palmitoleate [lipid particle] + diglyceride (1-16:1, 2-18:1) [lipid particle]
   Genes: LDH1 [Q6CM48_KLULA]

472. diacylglycerol acyltransferase (1-16:1, 2-18:1, 3-18:0), lipid particle (r_2419), EC 2.3.1.20, 2.3.1.22
   stearoyl-CoA + diglyceride (1-16:1, 2-18:1) -> CoA + triglyceride (1-16:1, 2-18:1, 3-18:0)  (lipid particle)
   Genes: DGA1 [Q6CKF1_KLULA]

473. TAG lipase (1-16:1, 2-18:1, 3-18:0), lipid particle (arm) (arm_r_3286)
   triglyceride (1-16:1, 2-18:1, 3-18:0) + H2O -> pmet_r_3286  (lipid particle)
   Genes: LDH1 [Q6CM48_KLULA] or TGL4 [Q6CXK3_KLULA] or TGL3 [Q6CX94_KLULA] or TGL5 [YOR081C]

474. TAG lipase (1-16:1, 2-18:1, 3-18:0), lipid particle (No1) (r_3286No1)
   4.3862e-09 prot_Q6CM48 [cytoplasm] + pmet_r_3286 [lipid particle] -> H+ [lipid particle] + stearate [lipid particle] + diglyceride (1-16:1, 2-18:1) [lipid particle]
   Genes: LDH1 [Q6CM48_KLULA]

475. diacylglycerol acyltransferase (1-16:1, 2-18:1, 3-18:1), lipid particle (r_2427), EC 2.3.1.20, 2.3.1.22
   oleoyl-CoA + diglyceride (1-16:1, 2-18:1) -> CoA + triglyceride (1-16:1, 2-18:1, 3-18:1)  (lipid particle)
   Genes: DGA1 [Q6CKF1_KLULA]

476. TAG lipase (1-16:1, 2-18:1, 3-18:1), lipid particle (arm) (arm_r_3287)
   triglyceride (1-16:1, 2-18:1, 3-18:1) + H2O -> pmet_r_3287  (lipid particle)
   Genes: LDH1 [Q6CM48_KLULA] or TGL4 [Q6CXK3_KLULA] or TGL3 [Q6CX94_KLULA] or TGL5 [YOR081C]

477. TAG lipase (1-16:1, 2-18:1, 3-18:1), lipid particle (No1) (r_3287No1)
   4.3862e-09 prot_Q6CM48 [cytoplasm] + pmet_r_3287 [lipid particle] -> H+ [lipid particle] + oleate [lipid particle] + diglyceride (1-16:1, 2-18:1) [lipid particle]
   Genes: LDH1 [Q6CM48_KLULA]

478. DAG lipase (1-16:1, 2-18:1), lipid particle (r_3301), EC 3.1.1.3
   diglyceride (1-16:1, 2-18:1) + H2O -> H+ + oleate + 1-monoglyceride (16:1)  (lipid particle)
   Genes: TGL3 [Q6CX94_KLULA]

479. TAG lipase (1-16:1, 2-18:1, 3-18:1), lipid particle (No2) (r_3287No2)
   4.3862e-09 prot_Q6CXK3 [cytoplasm] + pmet_r_3287 [lipid particle] -> H+ [lipid particle] + oleate [lipid particle] + diglyceride (1-16:1, 2-18:1) [lipid particle]
   Genes: TGL4 [Q6CXK3_KLULA]

480. TAG lipase (1-16:1, 2-18:1, 3-18:1), lipid particle (No3) (r_3287No3)
   4.3862e-09 prot_Q6CX94 [cytoplasm] + pmet_r_3287 [lipid particle] -> H+ [lipid particle] + oleate [lipid particle] + diglyceride (1-16:1, 2-18:1) [lipid particle]
   Genes: TGL3 [Q6CX94_KLULA]

481. TAG lipase (1-16:1, 2-18:1, 3-18:0), lipid particle (No2) (r_3286No2)
   4.3862e-09 prot_Q6CXK3 [cytoplasm] + pmet_r_3286 [lipid particle] -> H+ [lipid particle] + stearate [lipid particle] + diglyceride (1-16:1, 2-18:1) [lipid particle]
   Genes: TGL4 [Q6CXK3_KLULA]

482. TAG lipase (1-16:1, 2-18:1, 3-18:0), lipid particle (No3) (r_3286No3)
   4.3862e-09 prot_Q6CX94 [cytoplasm] + pmet_r_3286 [lipid particle] -> H+ [lipid particle] + stearate [lipid particle] + diglyceride (1-16:1, 2-18:1) [lipid particle]
   Genes: TGL3 [Q6CX94_KLULA]

483. TAG lipase (1-16:1, 2-18:1, 3-16:1), lipid particle (No2) (r_3285No2)
   4.3862e-09 prot_Q6CXK3 [cytoplasm] + pmet_r_3285 [lipid particle] -> H+ [lipid particle] + palmitoleate [lipid particle] + diglyceride (1-16:1, 2-18:1) [lipid particle]
   Genes: TGL4 [Q6CXK3_KLULA]

484. TAG lipase (1-16:1, 2-18:1, 3-16:1), lipid particle (No3) (r_3285No3)
   4.3862e-09 prot_Q6CX94 [cytoplasm] + pmet_r_3285 [lipid particle] -> H+ [lipid particle] + palmitoleate [lipid particle] + diglyceride (1-16:1, 2-18:1) [lipid particle]
   Genes: TGL3 [Q6CX94_KLULA]

485. TAG lipase (1-16:1, 2-18:1, 3-16:0), lipid particle (No2) (r_3284No2)
   4.3862e-09 prot_Q6CXK3 [cytoplasm] + pmet_r_3284 [lipid particle] -> H+ [lipid particle] + palmitate [lipid particle] + diglyceride (1-16:1, 2-18:1) [lipid particle]
   Genes: TGL4 [Q6CXK3_KLULA]

486. TAG lipase (1-16:1, 2-18:1, 3-16:0), lipid particle (No3) (r_3284No3)
   4.3862e-09 prot_Q6CX94 [cytoplasm] + pmet_r_3284 [lipid particle] -> H+ [lipid particle] + palmitate [lipid particle] + diglyceride (1-16:1, 2-18:1) [lipid particle]
   Genes: TGL3 [Q6CX94_KLULA]

487. diacylglycerol acyltransferase (1-18:0, 2-16:1, 3-16:0), lipid particle (r_2404), EC 2.3.1.20, 2.3.1.22
   palmitoyl-CoA + diglyceride (1-18:0, 2-16:1) -> CoA + triglyceride (1-18:0, 2-16:1, 3-16:0)  (lipid particle)
   Genes: DGA1 [Q6CKF1_KLULA]

488. TAG lipase (1-18:0, 2-16:1, 3-16:0), lipid particle (arm) (arm_r_3272)
   triglyceride (1-18:0, 2-16:1, 3-16:0) + H2O -> pmet_r_3272  (lipid particle)
   Genes: LDH1 [Q6CM48_KLULA] or TGL4 [Q6CXK3_KLULA] or TGL3 [Q6CX94_KLULA] or TGL5 [YOR081C]

489. TAG lipase (1-18:0, 2-16:1, 3-16:0), lipid particle (No1) (r_3272No1)
   4.3862e-09 prot_Q6CM48 [cytoplasm] + pmet_r_3272 [lipid particle] -> H+ [lipid particle] + palmitate [lipid particle] + diglyceride (1-18:0, 2-16:1) [lipid particle]
   Genes: LDH1 [Q6CM48_KLULA]

490. diacylglycerol acyltransferase (1-18:0, 2-16:1, 3-16:1), lipid particle (r_2412), EC 2.3.1.20, 2.3.1.22
   palmitoleoyl-CoA(4-) + diglyceride (1-18:0, 2-16:1) -> CoA + triglyceride (1-18:0, 2-16:1, 3-16:1)  (lipid particle)
   Genes: DGA1 [Q6CKF1_KLULA]

491. TAG lipase (1-18:0, 2-16:1, 3-16:1), lipid particle (arm) (arm_r_3273)
   triglyceride (1-18:0, 2-16:1, 3-16:1) + H2O -> pmet_r_3273  (lipid particle)
   Genes: LDH1 [Q6CM48_KLULA] or TGL4 [Q6CXK3_KLULA] or TGL3 [Q6CX94_KLULA] or TGL5 [YOR081C]

492. TAG lipase (1-18:0, 2-16:1, 3-16:1), lipid particle (No1) (r_3273No1)
   4.3862e-09 prot_Q6CM48 [cytoplasm] + pmet_r_3273 [lipid particle] -> H+ [lipid particle] + palmitoleate [lipid particle] + diglyceride (1-18:0, 2-16:1) [lipid particle]
   Genes: LDH1 [Q6CM48_KLULA]

493. diacylglycerol acyltransferase (1-18:0, 2-16:1, 3-18:0), lipid particle (r_2420), EC 2.3.1.20, 2.3.1.22
   stearoyl-CoA + diglyceride (1-18:0, 2-16:1) -> CoA + triglyceride (1-18:0, 2-16:1, 3-18:0)  (lipid particle)
   Genes: DGA1 [Q6CKF1_KLULA]

494. TAG lipase (1-18:0, 2-16:1, 3-18:0), lipid particle (arm) (arm_r_3274)
   triglyceride (1-18:0, 2-16:1, 3-18:0) + H2O -> pmet_r_3274  (lipid particle)
   Genes: LDH1 [Q6CM48_KLULA] or TGL4 [Q6CXK3_KLULA] or TGL3 [Q6CX94_KLULA] or TGL5 [YOR081C]

495. TAG lipase (1-18:0, 2-16:1, 3-18:0), lipid particle (No1) (r_3274No1)
   4.3862e-09 prot_Q6CM48 [cytoplasm] + pmet_r_3274 [lipid particle] -> H+ [lipid particle] + stearate [lipid particle] + diglyceride (1-18:0, 2-16:1) [lipid particle]
   Genes: LDH1 [Q6CM48_KLULA]

496. diacylglycerol acyltransferase (1-18:0, 2-16:1, 3-18:1), lipid particle (r_2428), EC 2.3.1.20, 2.3.1.22
   oleoyl-CoA + diglyceride (1-18:0, 2-16:1) -> CoA + triglyceride (1-18:0, 2-16:1, 3-18:1)  (lipid particle)
   Genes: DGA1 [Q6CKF1_KLULA]

497. TAG lipase (1-18:0, 2-16:1, 3-18:1), lipid particle (arm) (arm_r_3275)
   triglyceride (1-18:0, 2-16:1, 3-18:1) + H2O -> pmet_r_3275  (lipid particle)
   Genes: LDH1 [Q6CM48_KLULA] or TGL4 [Q6CXK3_KLULA] or TGL3 [Q6CX94_KLULA] or TGL5 [YOR081C]

498. TAG lipase (1-18:0, 2-16:1, 3-18:1), lipid particle (No1) (r_3275No1)
   4.3862e-09 prot_Q6CM48 [cytoplasm] + pmet_r_3275 [lipid particle] -> H+ [lipid particle] + oleate [lipid particle] + diglyceride (1-18:0, 2-16:1) [lipid particle]
   Genes: LDH1 [Q6CM48_KLULA]

499. DAG lipase (1-18:0, 2-16:1), lipid particle (r_3298), EC 3.1.1.3
   diglyceride (1-18:0, 2-16:1) + H2O -> H+ + palmitoleate + 1-monoglyceride (18:0)  (lipid particle)
   Genes: TGL3 [Q6CX94_KLULA]

500. MAG lipase (1-18:0), lipid particle (r_3310), EC 3.1.1.23
   H2O + 1-monoglyceride (18:0) -> H+ + stearate + glycerol  (lipid particle)
   Genes: YJU3 [Q6CW70_KLULA]

501. TAG lipase (1-18:0, 2-16:1, 3-18:1), lipid particle (No2) (r_3275No2)
   4.3862e-09 prot_Q6CXK3 [cytoplasm] + pmet_r_3275 [lipid particle] -> H+ [lipid particle] + oleate [lipid particle] + diglyceride (1-18:0, 2-16:1) [lipid particle]
   Genes: TGL4 [Q6CXK3_KLULA]

502. TAG lipase (1-18:0, 2-16:1, 3-18:1), lipid particle (No3) (r_3275No3)
   4.3862e-09 prot_Q6CX94 [cytoplasm] + pmet_r_3275 [lipid particle] -> H+ [lipid particle] + oleate [lipid particle] + diglyceride (1-18:0, 2-16:1) [lipid particle]
   Genes: TGL3 [Q6CX94_KLULA]

503. TAG lipase (1-18:0, 2-16:1, 3-18:0), lipid particle (No2) (r_3274No2)
   4.3862e-09 prot_Q6CXK3 [cytoplasm] + pmet_r_3274 [lipid particle] -> H+ [lipid particle] + stearate [lipid particle] + diglyceride (1-18:0, 2-16:1) [lipid particle]
   Genes: TGL4 [Q6CXK3_KLULA]

504. TAG lipase (1-18:0, 2-16:1, 3-18:0), lipid particle (No3) (r_3274No3)
   4.3862e-09 prot_Q6CX94 [cytoplasm] + pmet_r_3274 [lipid particle] -> H+ [lipid particle] + stearate [lipid particle] + diglyceride (1-18:0, 2-16:1) [lipid particle]
   Genes: TGL3 [Q6CX94_KLULA]

505. TAG lipase (1-18:0, 2-16:1, 3-16:1), lipid particle (No2) (r_3273No2)
   4.3862e-09 prot_Q6CXK3 [cytoplasm] + pmet_r_3273 [lipid particle] -> H+ [lipid particle] + palmitoleate [lipid particle] + diglyceride (1-18:0, 2-16:1) [lipid particle]
   Genes: TGL4 [Q6CXK3_KLULA]

506. TAG lipase (1-18:0, 2-16:1, 3-16:1), lipid particle (No3) (r_3273No3)
   4.3862e-09 prot_Q6CX94 [cytoplasm] + pmet_r_3273 [lipid particle] -> H+ [lipid particle] + palmitoleate [lipid particle] + diglyceride (1-18:0, 2-16:1) [lipid particle]
   Genes: TGL3 [Q6CX94_KLULA]

507. TAG lipase (1-18:0, 2-16:1, 3-16:0), lipid particle (No2) (r_3272No2)
   4.3862e-09 prot_Q6CXK3 [cytoplasm] + pmet_r_3272 [lipid particle] -> H+ [lipid particle] + palmitate [lipid particle] + diglyceride (1-18:0, 2-16:1) [lipid particle]
   Genes: TGL4 [Q6CXK3_KLULA]

508. TAG lipase (1-18:0, 2-16:1, 3-16:0), lipid particle (No3) (r_3272No3)
   4.3862e-09 prot_Q6CX94 [cytoplasm] + pmet_r_3272 [lipid particle] -> H+ [lipid particle] + palmitate [lipid particle] + diglyceride (1-18:0, 2-16:1) [lipid particle]
   Genes: TGL3 [Q6CX94_KLULA]

509. diacylglycerol acyltransferase (1-18:0, 2-18:1, 3-16:0), lipid particle (r_2405), EC 2.3.1.20, 2.3.1.22
   palmitoyl-CoA + diglyceride (1-18:0, 2-18:1) -> CoA + triglyceride (1-18:0, 2-18:1, 3-16:0)  (lipid particle)
   Genes: DGA1 [Q6CKF1_KLULA]

510. TAG lipase (1-18:0, 2-18:1, 3-16:0), lipid particle (arm) (arm_r_3288)
   triglyceride (1-18:0, 2-18:1, 3-16:0) + H2O -> pmet_r_3288  (lipid particle)
   Genes: LDH1 [Q6CM48_KLULA] or TGL4 [Q6CXK3_KLULA] or TGL3 [Q6CX94_KLULA] or TGL5 [YOR081C]

511. TAG lipase (1-18:0, 2-18:1, 3-16:0), lipid particle (No1) (r_3288No1)
   4.3862e-09 prot_Q6CM48 [cytoplasm] + pmet_r_3288 [lipid particle] -> H+ [lipid particle] + palmitate [lipid particle] + diglyceride (1-18:0, 2-18:1) [lipid particle]
   Genes: LDH1 [Q6CM48_KLULA]

512. diacylglycerol acyltransferase (1-18:0, 2-18:1, 3-16:1), lipid particle (r_2413), EC 2.3.1.20, 2.3.1.22
   palmitoleoyl-CoA(4-) + diglyceride (1-18:0, 2-18:1) -> CoA + triglyceride (1-18:0, 2-18:1, 3-16:1)  (lipid particle)
   Genes: DGA1 [Q6CKF1_KLULA]

513. TAG lipase (1-18:0, 2-18:1, 3-16:1), lipid particle (arm) (arm_r_3289)
   triglyceride (1-18:0, 2-18:1, 3-16:1) + H2O -> pmet_r_3289  (lipid particle)
   Genes: LDH1 [Q6CM48_KLULA] or TGL4 [Q6CXK3_KLULA] or TGL3 [Q6CX94_KLULA] or TGL5 [YOR081C]

514. TAG lipase (1-18:0, 2-18:1, 3-16:1), lipid particle (No1) (r_3289No1)
   4.3862e-09 prot_Q6CM48 [cytoplasm] + pmet_r_3289 [lipid particle] -> H+ [lipid particle] + palmitoleate [lipid particle] + diglyceride (1-18:0, 2-18:1) [lipid particle]
   Genes: LDH1 [Q6CM48_KLULA]

515. diacylglycerol acyltransferase (1-18:0, 2-18:1, 3-18:0), lipid particle (r_2421), EC 2.3.1.20, 2.3.1.22
   stearoyl-CoA + diglyceride (1-18:0, 2-18:1) -> CoA + triglyceride (1-18:0, 2-18:1, 3-18:0)  (lipid particle)
   Genes: DGA1 [Q6CKF1_KLULA]

516. TAG lipase (1-18:0, 2-18:1, 3-18:0), lipid particle (arm) (arm_r_3290)
   triglyceride (1-18:0, 2-18:1, 3-18:0) + H2O -> pmet_r_3290  (lipid particle)
   Genes: LDH1 [Q6CM48_KLULA] or TGL4 [Q6CXK3_KLULA] or TGL3 [Q6CX94_KLULA] or TGL5 [YOR081C]

517. TAG lipase (1-18:0, 2-18:1, 3-18:0), lipid particle (No1) (r_3290No1)
   4.3862e-09 prot_Q6CM48 [cytoplasm] + pmet_r_3290 [lipid particle] -> H+ [lipid particle] + stearate [lipid particle] + diglyceride (1-18:0, 2-18:1) [lipid particle]
   Genes: LDH1 [Q6CM48_KLULA]

518. diacylglycerol acyltransferase (1-18:0, 2-18:1, 3-18:1), lipid particle (r_2429), EC 2.3.1.20, 2.3.1.22
   oleoyl-CoA + diglyceride (1-18:0, 2-18:1) -> CoA + triglyceride (1-18:0, 2-18:1, 3-18:1)  (lipid particle)
   Genes: DGA1 [Q6CKF1_KLULA]

519. TAG lipase (1-18:0, 2-18:1, 3-18:1), lipid particle (arm) (arm_r_3291)
   triglyceride (1-18:0, 2-18:1, 3-18:1) + H2O -> pmet_r_3291  (lipid particle)
   Genes: LDH1 [Q6CM48_KLULA] or TGL4 [Q6CXK3_KLULA] or TGL3 [Q6CX94_KLULA] or TGL5 [YOR081C]

520. TAG lipase (1-18:0, 2-18:1, 3-18:1), lipid particle (No1) (r_3291No1)
   4.3862e-09 prot_Q6CM48 [cytoplasm] + pmet_r_3291 [lipid particle] -> H+ [lipid particle] + oleate [lipid particle] + diglyceride (1-18:0, 2-18:1) [lipid particle]
   Genes: LDH1 [Q6CM48_KLULA]

521. DAG lipase (1-18:0, 2-18:1), lipid particle (r_3302), EC 3.1.1.3
   diglyceride (1-18:0, 2-18:1) + H2O -> H+ + oleate + 1-monoglyceride (18:0)  (lipid particle)
   Genes: TGL3 [Q6CX94_KLULA]

522. TAG lipase (1-18:0, 2-18:1, 3-18:1), lipid particle (No2) (r_3291No2)
   4.3862e-09 prot_Q6CXK3 [cytoplasm] + pmet_r_3291 [lipid particle] -> H+ [lipid particle] + oleate [lipid particle] + diglyceride (1-18:0, 2-18:1) [lipid particle]
   Genes: TGL4 [Q6CXK3_KLULA]

523. TAG lipase (1-18:0, 2-18:1, 3-18:1), lipid particle (No3) (r_3291No3)
   4.3862e-09 prot_Q6CX94 [cytoplasm] + pmet_r_3291 [lipid particle] -> H+ [lipid particle] + oleate [lipid particle] + diglyceride (1-18:0, 2-18:1) [lipid particle]
   Genes: TGL3 [Q6CX94_KLULA]

524. TAG lipase (1-18:0, 2-18:1, 3-18:0), lipid particle (No2) (r_3290No2)
   4.3862e-09 prot_Q6CXK3 [cytoplasm] + pmet_r_3290 [lipid particle] -> H+ [lipid particle] + stearate [lipid particle] + diglyceride (1-18:0, 2-18:1) [lipid particle]
   Genes: TGL4 [Q6CXK3_KLULA]

525. TAG lipase (1-18:0, 2-18:1, 3-18:0), lipid particle (No3) (r_3290No3)
   4.3862e-09 prot_Q6CX94 [cytoplasm] + pmet_r_3290 [lipid particle] -> H+ [lipid particle] + stearate [lipid particle] + diglyceride (1-18:0, 2-18:1) [lipid particle]
   Genes: TGL3 [Q6CX94_KLULA]

526. TAG lipase (1-18:0, 2-18:1, 3-16:1), lipid particle (No2) (r_3289No2)
   4.3862e-09 prot_Q6CXK3 [cytoplasm] + pmet_r_3289 [lipid particle] -> H+ [lipid particle] + palmitoleate [lipid particle] + diglyceride (1-18:0, 2-18:1) [lipid particle]
   Genes: TGL4 [Q6CXK3_KLULA]

527. TAG lipase (1-18:0, 2-18:1, 3-16:1), lipid particle (No3) (r_3289No3)
   4.3862e-09 prot_Q6CX94 [cytoplasm] + pmet_r_3289 [lipid particle] -> H+ [lipid particle] + palmitoleate [lipid particle] + diglyceride (1-18:0, 2-18:1) [lipid particle]
   Genes: TGL3 [Q6CX94_KLULA]

528. TAG lipase (1-18:0, 2-18:1, 3-16:0), lipid particle (No2) (r_3288No2)
   4.3862e-09 prot_Q6CXK3 [cytoplasm] + pmet_r_3288 [lipid particle] -> H+ [lipid particle] + palmitate [lipid particle] + diglyceride (1-18:0, 2-18:1) [lipid particle]
   Genes: TGL4 [Q6CXK3_KLULA]

529. TAG lipase (1-18:0, 2-18:1, 3-16:0), lipid particle (No3) (r_3288No3)
   4.3862e-09 prot_Q6CX94 [cytoplasm] + pmet_r_3288 [lipid particle] -> H+ [lipid particle] + palmitate [lipid particle] + diglyceride (1-18:0, 2-18:1) [lipid particle]
   Genes: TGL3 [Q6CX94_KLULA]

530. diacylglycerol acyltransferase (1-18:1, 2-16:1, 3-16:0), lipid particle (r_2406), EC 2.3.1.20, 2.3.1.22
   palmitoyl-CoA + diglyceride (1-18:1, 2-16:1) -> CoA + triglyceride (1-18:1, 2-16:1, 3-16:0)  (lipid particle)
   Genes: DGA1 [Q6CKF1_KLULA]

531. TAG lipase (1-18:1, 2-16:1, 3-16:0), lipid particle (arm) (arm_r_3276)
   triglyceride (1-18:1, 2-16:1, 3-16:0) + H2O -> pmet_r_3276  (lipid particle)
   Genes: LDH1 [Q6CM48_KLULA] or TGL4 [Q6CXK3_KLULA] or TGL3 [Q6CX94_KLULA] or TGL5 [YOR081C]

532. TAG lipase (1-18:1, 2-16:1, 3-16:0), lipid particle (No1) (r_3276No1)
   4.3862e-09 prot_Q6CM48 [cytoplasm] + pmet_r_3276 [lipid particle] -> H+ [lipid particle] + palmitate [lipid particle] + diglyceride (1-18:1, 2-16:1) [lipid particle]
   Genes: LDH1 [Q6CM48_KLULA]

533. diacylglycerol acyltransferase (1-18:1, 2-16:1, 3-16:1), lipid particle (r_2414), EC 2.3.1.20, 2.3.1.22
   palmitoleoyl-CoA(4-) + diglyceride (1-18:1, 2-16:1) -> CoA + triglyceride (1-18:1, 2-16:1, 3-16:1)  (lipid particle)
   Genes: DGA1 [Q6CKF1_KLULA]

534. TAG lipase (1-18:1, 2-16:1, 3-16:1), lipid particle (arm) (arm_r_3277)
   triglyceride (1-18:1, 2-16:1, 3-16:1) + H2O -> pmet_r_3277  (lipid particle)
   Genes: LDH1 [Q6CM48_KLULA] or TGL4 [Q6CXK3_KLULA] or TGL3 [Q6CX94_KLULA] or TGL5 [YOR081C]

535. TAG lipase (1-18:1, 2-16:1, 3-16:1), lipid particle (No1) (r_3277No1)
   4.3862e-09 prot_Q6CM48 [cytoplasm] + pmet_r_3277 [lipid particle] -> H+ [lipid particle] + palmitoleate [lipid particle] + diglyceride (1-18:1, 2-16:1) [lipid particle]
   Genes: LDH1 [Q6CM48_KLULA]

536. diacylglycerol acyltransferase (1-18:1, 2-16:1, 3-18:0), lipid particle (r_2422), EC 2.3.1.20, 2.3.1.22
   stearoyl-CoA + diglyceride (1-18:1, 2-16:1) -> CoA + triglyceride (1-18:1, 2-16:1, 3-18:0)  (lipid particle)
   Genes: DGA1 [Q6CKF1_KLULA]

537. TAG lipase (1-18:1, 2-16:1, 3-18:0), lipid particle (arm) (arm_r_3278)
   triglyceride (1-18:1, 2-16:1, 3-18:0) + H2O -> pmet_r_3278  (lipid particle)
   Genes: LDH1 [Q6CM48_KLULA] or TGL4 [Q6CXK3_KLULA] or TGL3 [Q6CX94_KLULA] or TGL5 [YOR081C]

538. TAG lipase (1-18:1, 2-16:1, 3-18:0), lipid particle (No1) (r_3278No1)
   4.3862e-09 prot_Q6CM48 [cytoplasm] + pmet_r_3278 [lipid particle] -> H+ [lipid particle] + stearate [lipid particle] + diglyceride (1-18:1, 2-16:1) [lipid particle]
   Genes: LDH1 [Q6CM48_KLULA]

539. diacylglycerol acyltransferase (1-18:1, 2-16:1, 3-18:1), lipid particle (r_2430), EC 2.3.1.20, 2.3.1.22
   oleoyl-CoA + diglyceride (1-18:1, 2-16:1) -> CoA + triglyceride (1-18:1, 2-16:1, 3-18:1)  (lipid particle)
   Genes: DGA1 [Q6CKF1_KLULA]

540. TAG lipase (1-18:1, 2-16:1, 3-18:1), lipid particle (arm) (arm_r_3279)
   triglyceride (1-18:1, 2-16:1, 3-18:1) + H2O -> pmet_r_3279  (lipid particle)
   Genes: LDH1 [Q6CM48_KLULA] or TGL4 [Q6CXK3_KLULA] or TGL3 [Q6CX94_KLULA] or TGL5 [YOR081C]

541. TAG lipase (1-18:1, 2-16:1, 3-18:1), lipid particle (No1) (r_3279No1)
   4.3862e-09 prot_Q6CM48 [cytoplasm] + pmet_r_3279 [lipid particle] -> H+ [lipid particle] + oleate [lipid particle] + diglyceride (1-18:1, 2-16:1) [lipid particle]
   Genes: LDH1 [Q6CM48_KLULA]

542. DAG lipase (1-18:1, 2-16:1), lipid particle (r_3299), EC 3.1.1.3
   diglyceride (1-18:1, 2-16:1) + H2O -> H+ + palmitoleate + 1-monoglyceride (18:1)  (lipid particle)
   Genes: TGL3 [Q6CX94_KLULA]

543. MAG lipase (1-18:1), lipid particle (r_3311), EC 3.1.1.23
   H2O + 1-monoglyceride (18:1) -> H+ + oleate + glycerol  (lipid particle)
   Genes: YJU3 [Q6CW70_KLULA]

544. TAG lipase (1-18:1, 2-16:1, 3-18:1), lipid particle (No2) (r_3279No2)
   4.3862e-09 prot_Q6CXK3 [cytoplasm] + pmet_r_3279 [lipid particle] -> H+ [lipid particle] + oleate [lipid particle] + diglyceride (1-18:1, 2-16:1) [lipid particle]
   Genes: TGL4 [Q6CXK3_KLULA]

545. TAG lipase (1-18:1, 2-16:1, 3-18:1), lipid particle (No3) (r_3279No3)
   4.3862e-09 prot_Q6CX94 [cytoplasm] + pmet_r_3279 [lipid particle] -> H+ [lipid particle] + oleate [lipid particle] + diglyceride (1-18:1, 2-16:1) [lipid particle]
   Genes: TGL3 [Q6CX94_KLULA]

546. TAG lipase (1-18:1, 2-16:1, 3-18:0), lipid particle (No2) (r_3278No2)
   4.3862e-09 prot_Q6CXK3 [cytoplasm] + pmet_r_3278 [lipid particle] -> H+ [lipid particle] + stearate [lipid particle] + diglyceride (1-18:1, 2-16:1) [lipid particle]
   Genes: TGL4 [Q6CXK3_KLULA]

547. TAG lipase (1-18:1, 2-16:1, 3-18:0), lipid particle (No3) (r_3278No3)
   4.3862e-09 prot_Q6CX94 [cytoplasm] + pmet_r_3278 [lipid particle] -> H+ [lipid particle] + stearate [lipid particle] + diglyceride (1-18:1, 2-16:1) [lipid particle]
   Genes: TGL3 [Q6CX94_KLULA]

548. TAG lipase (1-18:1, 2-16:1, 3-16:1), lipid particle (No2) (r_3277No2)
   4.3862e-09 prot_Q6CXK3 [cytoplasm] + pmet_r_3277 [lipid particle] -> H+ [lipid particle] + palmitoleate [lipid particle] + diglyceride (1-18:1, 2-16:1) [lipid particle]
   Genes: TGL4 [Q6CXK3_KLULA]

549. TAG lipase (1-18:1, 2-16:1, 3-16:1), lipid particle (No3) (r_3277No3)
   4.3862e-09 prot_Q6CX94 [cytoplasm] + pmet_r_3277 [lipid particle] -> H+ [lipid particle] + palmitoleate [lipid particle] + diglyceride (1-18:1, 2-16:1) [lipid particle]
   Genes: TGL3 [Q6CX94_KLULA]

550. TAG lipase (1-18:1, 2-16:1, 3-16:0), lipid particle (No2) (r_3276No2)
   4.3862e-09 prot_Q6CXK3 [cytoplasm] + pmet_r_3276 [lipid particle] -> H+ [lipid particle] + palmitate [lipid particle] + diglyceride (1-18:1, 2-16:1) [lipid particle]
   Genes: TGL4 [Q6CXK3_KLULA]

551. TAG lipase (1-18:1, 2-16:1, 3-16:0), lipid particle (No3) (r_3276No3)
   4.3862e-09 prot_Q6CX94 [cytoplasm] + pmet_r_3276 [lipid particle] -> H+ [lipid particle] + palmitate [lipid particle] + diglyceride (1-18:1, 2-16:1) [lipid particle]
   Genes: TGL3 [Q6CX94_KLULA]

552. diacylglycerol acyltransferase (1-18:1, 2-18:1, 3-16:0), lipid particle (r_2407), EC 2.3.1.20, 2.3.1.22
   palmitoyl-CoA + diglyceride (1-18:1, 2-18:1) -> CoA + triglyceride (1-18:1, 2-18:1, 3-16:0)  (lipid particle)
   Genes: DGA1 [Q6CKF1_KLULA]

553. TAG lipase (1-18:1, 2-18:1, 3-16:0), lipid particle (arm) (arm_r_3292)
   triglyceride (1-18:1, 2-18:1, 3-16:0) + H2O -> pmet_r_3292  (lipid particle)
   Genes: LDH1 [Q6CM48_KLULA] or TGL4 [Q6CXK3_KLULA] or TGL3 [Q6CX94_KLULA] or TGL5 [YOR081C]

554. TAG lipase (1-18:1, 2-18:1, 3-16:0), lipid particle (No1) (r_3292No1)
   4.3862e-09 prot_Q6CM48 [cytoplasm] + pmet_r_3292 [lipid particle] -> H+ [lipid particle] + palmitate [lipid particle] + diglyceride (1-18:1, 2-18:1) [lipid particle]
   Genes: LDH1 [Q6CM48_KLULA]

555. diacylglycerol acyltransferase (1-18:1, 2-18:1, 3-16:1), lipid particle (r_2415), EC 2.3.1.20, 2.3.1.22
   palmitoleoyl-CoA(4-) + diglyceride (1-18:1, 2-18:1) -> CoA + triglyceride (1-18:1, 2-18:1, 3-16:1)  (lipid particle)
   Genes: DGA1 [Q6CKF1_KLULA]

556. TAG lipase (1-18:1, 2-18:1, 3-16:1), lipid particle (arm) (arm_r_3293)
   triglyceride (1-18:1, 2-18:1, 3-16:1) + H2O -> pmet_r_3293  (lipid particle)
   Genes: LDH1 [Q6CM48_KLULA] or TGL4 [Q6CXK3_KLULA] or TGL3 [Q6CX94_KLULA] or TGL5 [YOR081C]

557. TAG lipase (1-18:1, 2-18:1, 3-16:1), lipid particle (No1) (r_3293No1)
   4.3862e-09 prot_Q6CM48 [cytoplasm] + pmet_r_3293 [lipid particle] -> H+ [lipid particle] + palmitoleate [lipid particle] + diglyceride (1-18:1, 2-18:1) [lipid particle]
   Genes: LDH1 [Q6CM48_KLULA]

558. diacylglycerol acyltransferase (1-18:1, 2-18:1, 3-18:0), lipid particle (r_2423), EC 2.3.1.20, 2.3.1.22
   stearoyl-CoA + diglyceride (1-18:1, 2-18:1) -> CoA + triglyceride (1-18:1, 2-18:1, 3-18:0)  (lipid particle)
   Genes: DGA1 [Q6CKF1_KLULA]

559. TAG lipase (1-18:1, 2-18:1, 3-18:0), lipid particle (arm) (arm_r_3294)
   triglyceride (1-18:1, 2-18:1, 3-18:0) + H2O -> pmet_r_3294  (lipid particle)
   Genes: LDH1 [Q6CM48_KLULA] or TGL4 [Q6CXK3_KLULA] or TGL3 [Q6CX94_KLULA] or TGL5 [YOR081C]

560. TAG lipase (1-18:1, 2-18:1, 3-18:0), lipid particle (No1) (r_3294No1)
   4.3862e-09 prot_Q6CM48 [cytoplasm] + pmet_r_3294 [lipid particle] -> H+ [lipid particle] + stearate [lipid particle] + diglyceride (1-18:1, 2-18:1) [lipid particle]
   Genes: LDH1 [Q6CM48_KLULA]

561. diacylglycerol acyltransferase (1-18:1, 2-18:1, 3-18:1), lipid particle (r_2431), EC 2.3.1.20, 2.3.1.22
   oleoyl-CoA + diglyceride (1-18:1, 2-18:1) -> CoA + triglyceride (1-18:1, 2-18:1, 3-18:1)  (lipid particle)
   Genes: DGA1 [Q6CKF1_KLULA]

562. TAG lipase (1-18:1, 2-18:1, 3-18:1), lipid particle (arm) (arm_r_3295)
   triglyceride (1-18:1, 2-18:1, 3-18:1) + H2O -> pmet_r_3295  (lipid particle)
   Genes: LDH1 [Q6CM48_KLULA] or TGL4 [Q6CXK3_KLULA] or TGL3 [Q6CX94_KLULA] or TGL5 [YOR081C]

563. TAG lipase (1-18:1, 2-18:1, 3-18:1), lipid particle (No1) (r_3295No1)
   4.3862e-09 prot_Q6CM48 [cytoplasm] + pmet_r_3295 [lipid particle] -> H+ [lipid particle] + oleate [lipid particle] + diglyceride (1-18:1, 2-18:1) [lipid particle]
   Genes: LDH1 [Q6CM48_KLULA]

564. DAG lipase (1-18:1, 2-18:1), lipid particle (r_3303), EC 3.1.1.3
   diglyceride (1-18:1, 2-18:1) + H2O -> H+ + oleate + 1-monoglyceride (18:1)  (lipid particle)
   Genes: TGL3 [Q6CX94_KLULA]

565. TAG lipase (1-18:1, 2-18:1, 3-18:1), lipid particle (No2) (r_3295No2)
   4.3862e-09 prot_Q6CXK3 [cytoplasm] + pmet_r_3295 [lipid particle] -> H+ [lipid particle] + oleate [lipid particle] + diglyceride (1-18:1, 2-18:1) [lipid particle]
   Genes: TGL4 [Q6CXK3_KLULA]

566. TAG lipase (1-18:1, 2-18:1, 3-18:1), lipid particle (No3) (r_3295No3)
   4.3862e-09 prot_Q6CX94 [cytoplasm] + pmet_r_3295 [lipid particle] -> H+ [lipid particle] + oleate [lipid particle] + diglyceride (1-18:1, 2-18:1) [lipid particle]
   Genes: TGL3 [Q6CX94_KLULA]

567. TAG lipase (1-18:1, 2-18:1, 3-18:0), lipid particle (No2) (r_3294No2)
   4.3862e-09 prot_Q6CXK3 [cytoplasm] + pmet_r_3294 [lipid particle] -> H+ [lipid particle] + stearate [lipid particle] + diglyceride (1-18:1, 2-18:1) [lipid particle]
   Genes: TGL4 [Q6CXK3_KLULA]

568. TAG lipase (1-18:1, 2-18:1, 3-18:0), lipid particle (No3) (r_3294No3)
   4.3862e-09 prot_Q6CX94 [cytoplasm] + pmet_r_3294 [lipid particle] -> H+ [lipid particle] + stearate [lipid particle] + diglyceride (1-18:1, 2-18:1) [lipid particle]
   Genes: TGL3 [Q6CX94_KLULA]

569. TAG lipase (1-18:1, 2-18:1, 3-16:1), lipid particle (No2) (r_3293No2)
   4.3862e-09 prot_Q6CXK3 [cytoplasm] + pmet_r_3293 [lipid particle] -> H+ [lipid particle] + palmitoleate [lipid particle] + diglyceride (1-18:1, 2-18:1) [lipid particle]
   Genes: TGL4 [Q6CXK3_KLULA]

570. TAG lipase (1-18:1, 2-18:1, 3-16:1), lipid particle (No3) (r_3293No3)
   4.3862e-09 prot_Q6CX94 [cytoplasm] + pmet_r_3293 [lipid particle] -> H+ [lipid particle] + palmitoleate [lipid particle] + diglyceride (1-18:1, 2-18:1) [lipid particle]
   Genes: TGL3 [Q6CX94_KLULA]

571. TAG lipase (1-18:1, 2-18:1, 3-16:0), lipid particle (No2) (r_3292No2)
   4.3862e-09 prot_Q6CXK3 [cytoplasm] + pmet_r_3292 [lipid particle] -> H+ [lipid particle] + palmitate [lipid particle] + diglyceride (1-18:1, 2-18:1) [lipid particle]
   Genes: TGL4 [Q6CXK3_KLULA]

572. TAG lipase (1-18:1, 2-18:1, 3-16:0), lipid particle (No3) (r_3292No3)
   4.3862e-09 prot_Q6CX94 [cytoplasm] + pmet_r_3292 [lipid particle] -> H+ [lipid particle] + palmitate [lipid particle] + diglyceride (1-18:1, 2-18:1) [lipid particle]
   Genes: TGL3 [Q6CX94_KLULA]